Nitrotoluene degradation in Haematobacter missouriensis
Subsystem of 366616.6 (emmamglass/ProbioticsAndWomensHealth), a genome-scale metabolic model of Haematobacter missouriensis. It holds 3 reactions and 1 gene.
The model file names no subsystems; reactions are grouped by the subsystem or pathway that their identifiers have in BiGG, VMH, KEGG or MetaCyc, so a group may be only a fragment of its pathway.
Identifiers like hml:HmaOT1_02450 are KEGG genes, often of other species, which seem to stand in for this genome's matching genes.

1. rxn07804 (rxn07804_c), EC 1.-.-.-
   Trinitrotoluene + 2 NADPH + 2 H+ ⇌ 4-Hydroxylamino-2,6-dinitrotoluene + H2O + 2 NADP  (cytosol)
   Genes: hml:HmaOT1_02450

2. rxn07807 (rxn07807_c), EC 1.-.-.-
   2 NADH + 2 H+ + Trinitrotoluene ⇌ H2O + 2 NAD + 4-Hydroxylamino-2,6-dinitrotoluene  (cytosol)
   Genes: hml:HmaOT1_02450

3. rxn07832 (rxn07832_c), EC 1.-.-.-
   2 NADH + 2 H+ + Trinitrotoluene ⇌ 2-Hydroxylamino-4,6-dinitrotoluene + H2O + 2 NAD  (cytosol)
   Genes: hml:HmaOT1_02450